Pathway: beta-Alanine metabolism - Nitratireductor kimnyeongensis
KEGG pathway nki00410
Organism: Nitratireductor kimnyeongensis (Prokaryotes > Bacteria > Alphaproteobacteria > Nitratireductor)
The steps and any description are KEGG's general ones. This genome's genes are matched to them by orthology.
Only part of this genome's gene assignments is listed here.
Class: Metabolism > Metabolism of other amino acids

## Pyrimidine degradation, uracil => beta-alanine, thymine => 3-aminoisobutanoate (module M00046, complete in this genome)
1) Uracil <=> 5,6-Dihydrouracil. 5,6-Dihydrouracil + NAD+ <=> Uracil + NADH + H+ (R00977, EC 1.3.1.1). Catalysed by dihydropyrimidine dehydrogenase (NAD+) subunit PreT: KW403_02180; dihydropyrimidine dehydrogenase (NAD+) subunit PreA: preA (KW403_02175).
2) 5,6-Dihydrouracil <=> 3-Ureidopropionate. 5,6-Dihydrouracil + H2O <=> 3-Ureidopropionate (R02269, EC 3.5.2.2). Catalysed by dihydropyrimidinase: hydA (KW403_02090).
3) 3-Ureidopropionate <=> beta-Alanine. 3-Ureidopropionate + H2O <=> beta-Alanine + CO2 + Ammonia (R00905, EC 3.5.1.6). Catalysed by beta-ureidopropionase / N-carbamoyl-L-amino-acid hydrolase: KW403_02085, KW403_11265, KW403_19135.
4) New starting compound: Thymine => (R)-5,6-Dihydrothymine. (R)-5,6-Dihydrothymine + NAD+ <=> Thymine + NADH + H+ (R11026, EC 1.3.1.1). Catalysed by dihydropyrimidine dehydrogenase (NAD+) subunit PreT: KW403_02180; dihydropyrimidine dehydrogenase (NAD+) subunit PreA: preA.
5) (R)-5,6-Dihydrothymine => (R)-3-Ureidoisobutyrate. (R)-5,6-Dihydrothymine + H2O <=> (R)-3-Ureidoisobutyrate (R03055, EC 3.5.2.2). Catalysed by dihydropyrimidinase: hydA.
6) (R)-3-Ureidoisobutyrate => (R)-3-Amino-2-methylpropanoate. (R)-3-Ureidoisobutyrate + H2O <=> (R)-3-Amino-2-methylpropanoate + CO2 + Ammonia (R04666, EC 3.5.1.6). Catalysed by beta-ureidopropionase / N-carbamoyl-L-amino-acid hydrolase: KW403_02085, KW403_11265, KW403_19135.

## Further reactions
* Propenoyl-CoA <=> 3-Hydroxypropionyl-CoA. 3-Hydroxypropionyl-CoA <=> Propenoyl-CoA + H2O (R03045, EC 4.2.1.17). Catalysed by enoyl-CoA hydratase: KW403_09740; 3-hydroxyacyl-CoA dehydrogenase / enoyl-CoA hydratase / 3-hydroxybutyryl-CoA epimerase: KW403_01450, KW403_10605.
* 3-Oxopropanoate => Acetyl-CoA. 3-Oxopropanoate + CoA + NAD+ <=> Acetyl-CoA + CO2 + NADH + H+ (R00705, EC 1.2.1.18, 1.2.1.27). Catalysed by malonate-semialdehyde dehydrogenase (acetylating) / methylmalonate-semialdehyde dehydrogenase: KW403_05920.
* 3-Oxopropanoate => Acetyl-CoA. 3-Oxopropanoate + CoA + NADP+ <=> Acetyl-CoA + CO2 + NADPH + H+ (R00706, EC 1.2.1.18). Catalysed by malonate-semialdehyde dehydrogenase (acetylating) / methylmalonate-semialdehyde dehydrogenase: KW403_05920.
* 3-Oxopropanoate <=> beta-Alanine. L-Alanine + 3-Oxopropanoate <=> Pyruvate + beta-Alanine (R00907, EC 2.6.1.18). Catalysed by beta-alanine--pyruvate transaminase: KW403_02075.
* beta-Alanine => Pantothenate. ATP + (R)-Pantoate + beta-Alanine <=> AMP + Diphosphate + Pantothenate (R02473, EC 6.3.2.1). Catalysed by pantoate--beta-alanine ligase: panC (KW403_13670).
* L-Aspartate => beta-Alanine. L-Aspartate <=> beta-Alanine + CO2 (R00489, EC 4.1.1.15). Catalysed by glutamate decarboxylase: KW403_07435.
* 3-Aminopropanal => beta-Alanine. 3-Aminopropanal + NAD+ + H2O <=> beta-Alanine + NADH + H+ (R00904, EC 1.2.1.3). Catalysed by aldehyde dehydrogenase (NAD+): KW403_03285, KW403_04665, KW403_11865, KW403_19045.
* 4-Aminobutyraldehyde => 4-Aminobutanoate. 4-Aminobutyraldehyde + NAD+ + H2O <=> 4-Aminobutanoate + NADH + H+ (R02549, EC 1.2.1.3). Catalysed by aldehyde dehydrogenase (NAD+): KW403_03285, KW403_04665, KW403_11865, KW403_19045.
* 1,3-Diaminopropane => 3-Aminopropanal. 1,3-Diaminopropane + Oxygen + H2O <=> 3-Aminopropanal + Ammonia + Hydrogen peroxide (R03139, EC 1.4.3.21). Catalysed by primary-amine oxidase: KW403_05295.

## Modules complete in this genome
* Pyrimidine degradation, uracil => beta-alanine, thymine => 3-aminoisobutanoate (M00046)
